Caprolactam degradation - Brevundimonas goettingensis
KEGG pathway bgoe00930
Organism: Brevundimonas goettingensis (Prokaryotes > Bacteria > Alphaproteobacteria > Brevundimonas)
The steps and any description are KEGG's general ones. This genome's genes are matched to them by orthology.
Class: Metabolism > Xenobiotics biodegradation and metabolism

## Reactions
5-Carboxy-2-pentenoyl-CoA => (3S)-3-Hydroxyadipyl-CoA. 5-Carboxy-2-pentenoyl-CoA + H2O <=> (3S)-3-Hydroxyadipyl-CoA (R06942, EC 4.2.1.17). Catalysed by 3-hydroxyacyl-CoA dehydrogenase / enoyl-CoA hydratase / 3-hydroxybutyryl-CoA epimerase: IFJ75_14875.
(3S)-3-Hydroxyadipyl-CoA => 3-Oxoadipyl-CoA. (3S)-3-Hydroxyadipyl-CoA + NAD+ <=> 3-Oxoadipyl-CoA + NADH + H+ (R06941, EC 1.1.1.35). Catalysed by 3-hydroxyacyl-CoA dehydrogenase / enoyl-CoA hydratase / 3-hydroxybutyryl-CoA epimerase: IFJ75_14875.
